Organism: Nematocida displodere. Proteins placed by automatic annotation (unreviewed entries).

Other members. Genes: NEDG_01022 (A0A177EAC5)

Pathway: selenocysteinyl-tRNA(Sec) biosynthesis (aminoacyl-trna biosynthesis) in Nematocida displodere.
